Organism: Methanoculleus bourgensis, genome GCF_900036045.1 (Euryarchaeota); 1 of 11 orthologous groups of one pathway present.

- DdlA, D-alanine-D-alanine ligase (COG1181; EC 6.3.2.4): MAB1_RS09045 (WP_062264528.1, 662 aa)
  2 D-alanine + ATP = D-alanyl-D-alanine + ADP + phosphate + H(+)
Not found in this genome: MurA (COG0766), MurB (COG0812), MurC (COG0773), MurD (COG0771), MurE (COG0769), MurF (COG0770), Rfe (COG0472), MurG (COG0707), MurI (COG0796), Alr (COG0787)

Pathway or system: Mureine biosynthesis.
